L-cysteine biosynthesis in Mucilaginibacter frigoritolerans

Class: Amino-acid biosynthesis. Proteins placed by automatic annotation (unreviewed entries).

Sub-pathway: L-cysteine from L-homocysteine and L-serine
Step 1 of 2: cystathionine beta-synthase (EC 4.2.1.22). Genes: JN11_00520 (A0A562UGQ0)
  L-homocysteine + L-serine = L,L-cystathionine + H2O [RHEA:10112]

Not placed at a step:
Other members. Genes: JN11_03573 (A0A562TUJ9)
